Organism: Winogradskyella thalassocola. Proteins placed by automatic annotation (unreviewed entries).

Sub-pathway: FAD from FMN
Step 1 of 1: FAD synthase (EC 2.7.7.2); riboflavin kinase (EC 2.7.1.26). Genes: SAMN04489796_101782 (A0A1G7XP72)
  FMN + ATP + H(+) = FAD + diphosphate [RHEA:17237]
  riboflavin + ATP = FMN + ADP + H(+) [RHEA:14357]

Pathway: FAD biosynthesis (cofactor biosynthesis) in Winogradskyella thalassocola.
